Organism: Saccharopolyspora karakumensis. Proteins placed by automatic annotation (unreviewed entries).

Sub-pathway: carbamoyl phosphate from L-arginine
Step 1 of 2: arginine deiminase (EC 3.5.3.6). Genes: arcA (E1202_26465, A0A4R5BCD6)
  L-arginine + H2O = L-citrulline + NH4(+) [RHEA:19597]

Pathway: L-arginine degradation via ADI pathway (amino-acid degradation) in Saccharopolyspora karakumensis.
